Organism: Nitritalea halalkaliphila LW7. Proteins placed by automatic annotation (unreviewed entries).

Member: tRNA (guanine(46)-N(7))-methyltransferase (EC 2.1.1.33). Genes: trmB (A3SI_17719, I5BVM5)
  guanosine(46) in tRNA + S-adenosyl-L-methionine = N(7)-methylguanosine(46) in tRNA + S-adenosyl-L-homocysteine [RHEA:42708]

Pathway: N(7)-methylguanine-tRNA biosynthesis (trna modification) in Nitritalea halalkaliphila LW7.
